# Starch and sucrose metabolism - Anopheles darlingi (American malaria mosquito)
KEGG pathway adar00500
Organism: Anopheles darlingi (American malaria mosquito) (Eukaryotes > Animals > Insects > Diptera)
Projected from a reference pathway through KEGG orthologs, so not all of it need apply to this organism.
Only part of this genome's gene assignments is listed here.
Class: Metabolism > Carbohydrate metabolism

[Glycogen degradation, glycogen => glucose-6P (module M00855, complete in this genome)]
Step 1: Starch => D-Glucose 1-phosphate. Starch + Orthophosphate <=> Amylose + D-Glucose 1-phosphate (R02111, EC 2.4.1.1). Catalysed by glycogen phosphorylase: 125950389; glycogen debranching enzyme: 125952759.
Step 2: D-Glucose 1-phosphate <=> D-Glucose 6-phosphate (R08639, EC 5.4.2.2). Catalysed by phosphoglucomutase: Pgm1 (125956739).

[Further reactions]
- D-Glucose 1-phosphate => UDP-glucose. UTP + D-Glucose 1-phosphate <=> Diphosphate + UDP-glucose (R00289, EC 2.7.7.9). Catalysed by UTP--glucose-1-phosphate uridylyltransferase: UGP (125959768).
- UDP-glucose => Amylose. UDP-glucose + Amylose <=> UDP + Amylose (R00292, EC 2.4.1.11). Catalysed by glycogen synthase: GlyS (125948321).
- D-Glucose => D-Glucose 6-phosphate. ATP + D-Glucose <=> ADP + D-Glucose 6-phosphate (R00299, EC 2.7.1.1). Catalysed by hexokinase: Hex-A (125954152).
- D-Glucose 6-phosphate => D-Glucose. D-Glucose 6-phosphate + H2O <=> D-Glucose + Orthophosphate (R00303, EC 3.1.3.9). Catalysed by glucose-6-phosphatase: G6P (125952653).
- alpha,alpha-Trehalose => D-Glucose. alpha,alpha-Trehalose + H2O <=> 2 D-Glucose (R00010, EC 3.2.1.28). Catalysed by alpha,alpha-trehalase: 125956082.
- D-Glucose 6-phosphate <=> D-Fructose 6-phosphate (R00771, EC 5.3.1.9). Catalysed by glucose-6-phosphate isomerase: Pgi (125953433).
- UDP-glucose + D-Glucose 6-phosphate => alpha,alpha'-Trehalose 6-phosphate. UDP-glucose + alpha-D-Glucose 6-phosphate <=> UDP + alpha,alpha'-Trehalose 6-phosphate (R02737, EC 2.4.1.15). Catalysed by trehalose 6-phosphate synthase/phosphatase: Tps1 (125950506).
- alpha,alpha'-Trehalose 6-phosphate => alpha,alpha-Trehalose. alpha,alpha'-Trehalose 6-phosphate + H2O <=> alpha,alpha-Trehalose + Orthophosphate (R02778, EC 3.1.3.12). Catalysed by trehalose 6-phosphate phosphatase: 125950536; trehalose 6-phosphate synthase/phosphatase: Tps1.
- Starch <=> Dextrin + Maltose (R02112, EC 3.2.1.1). Catalysed by alpha-amylase: 125956303.
- Maltose => D-Glucose. Maltose + H2O <=> 2 D-Glucose (R00028, EC 3.2.1.20). Catalysed by lysosomal alpha-glucosidase: 125952133.
- Maltodextrin => Maltose. Maltodextrin + H2O <=> Maltose (R11262, EC 3.2.1.1). Catalysed by alpha-amylase: 125956303.
- Sucrose => D-Glucose + D-Fructose. Sucrose + H2O <=> D-Fructose + D-Glucose (R00801, EC 3.2.1.20). Catalysed by lysosomal alpha-glucosidase: 125952133.
- D-Fructose => D-Fructose 6-phosphate. ATP + D-Fructose <=> ADP + D-Fructose 6-phosphate (R00760, EC 2.7.1.1). Catalysed by hexokinase: Hex-A.

[Modules complete in this genome]
- Glycogen degradation, glycogen => glucose-6P (M00855)
- Glycogen biosynthesis, glucose-1P => glycogen/starch (M00854)
